Glycerophospholipid metabolism - Polynucleobacter corsicus
KEGG pathway pcos00564
Organism: Polynucleobacter corsicus (Prokaryotes > Bacteria > Betaproteobacteria > Polynucleobacter)
Projected from a reference pathway through KEGG orthologs, so not all of it need apply to this organism.
Class: Metabolism > Lipid metabolism

Phosphatidylethanolamine (PE) biosynthesis, PA => PS => PE (module M00093, complete in this genome):
1) Phosphatidate => CDP-diacylglycerol. CTP + Phosphatidate <=> Diphosphate + CDP-diacylglycerol (R01799, EC 2.7.7.41). Catalysed by phosphatidate cytidylyltransferase: C2747_07135.
2) CDP-diacylglycerol => Phosphatidylserine. CDP-diacylglycerol + L-Serine <=> CMP + Phosphatidylserine (R01800, EC 2.7.8.8). Catalysed by CDP-diacylglycerol---serine O-phosphatidyltransferase: pssA (C2747_04115).
3) Phosphatidylserine => Phosphatidylethanolamine. Phosphatidylserine <=> Phosphatidylethanolamine + CO2 (R02055, EC 4.1.1.65). Catalysed by phosphatidylserine decarboxylase: C2747_04110.

Further reactions:
1,2-Diacyl-sn-glycerol => Phosphatidate. ATP + 1,2-Diacyl-sn-glycerol <=> ADP + Phosphatidate (R02240, EC 2.7.1.107). Catalysed by diacylglycerol kinase (ATP): C2747_04455.
sn-Glycerol 3-phosphate <=> Glycerone phosphate. sn-Glycerol 3-phosphate + NAD+ <=> Glycerone phosphate + NADH + H+ (R00842, EC 1.1.1.94). Catalysed by glycerol-3-phosphate dehydrogenase (NAD(P)+): C2747_09730.
1-Acyl-sn-glycerol 3-phosphate => Phosphatidate. Phosphatidate + CoA <=> 1-Acyl-sn-glycerol 3-phosphate + Acyl-CoA (R02241, EC 2.3.1.51). Catalysed by 1-acyl-sn-glycerol-3-phosphate acyltransferase: C2747_09325.
sn-Glycerol 3-phosphate <=> Glycerone phosphate. sn-Glycerol 3-phosphate + NADP+ <=> Glycerone phosphate + NADPH + H+ (R00844, EC 1.1.1.94). Catalysed by glycerol-3-phosphate dehydrogenase (NAD(P)+): C2747_09730.
sn-Glycerol 3-phosphate => 1-Acyl-sn-glycerol 3-phosphate. Acyl phosphate + sn-Glycerol 3-phosphate <=> 1-Acyl-sn-glycerol 3-phosphate + Orthophosphate (R12241, EC 2.3.1.275). Catalysed by acyl phosphate:glycerol-3-phosphate acyltransferase: plsY (C2747_01555).
CDP-diacylglycerol => Phosphatidylglycerophosphate. CDP-diacylglycerol + sn-Glycerol 3-phosphate <=> CMP + Phosphatidylglycerophosphate (R01801, EC 2.7.8.5). Catalysed by CDP-diacylglycerol---glycerol-3-phosphate 3-phosphatidyltransferase: pgsA (C2747_07665).
Phosphatidylglycerophosphate => Phosphatidylglycerol. Phosphatidylglycerophosphate + H2O <=> Phosphatidylglycerol + Orthophosphate (R02029, EC 3.1.3.27). Catalysed by phosphatidylglycerophosphatase A: C2747_01170.
Phosphatidylglycerol => Cardiolipin. 2 Phosphatidylglycerol <=> Cardiolipin + Glycerol (R07390, EC 2.7.8.-). Catalysed by cardiolipin synthase A/B: cls (C2747_06635).

Modules complete in this genome:
Phosphatidylethanolamine (PE) biosynthesis, PA => PS => PE (M00093)
